MapMan bin: Protein translocation > nucleus > nucleocytoplasmic transport > nuclear pore complex (NPC) > outer ring > scaffold nucleoporin (NUP75/85)
Species: Fragaria vesca
Database: MapMan bin assignment (PLAZA 5.0)
Identifier: 23.5.1.1.1.5
Parent bin: Protein translocation > nucleus > nucleocytoplasmic transport > nuclear pore complex (NPC) > outer ring

Genes assigned to this bin (1):
- FvH4_2g35520
